Glycolysis in Colwellia ponticola

Class: Carbohydrate degradation. Proteins placed by automatic annotation (unreviewed entries).

Sub-pathway: D-glyceraldehyde 3-phosphate and glycerone phosphate from D-glucose
Step 2 of 4: glucose-6-phosphate isomerase (EC 5.3.1.9). Genes: pgi (FCS21_05275, A0A8H2JPI7)
  alpha-D-glucose 6-phosphate = beta-D-fructose 6-phosphate [RHEA:11816]
Step 4 of 4: fructose-bisphosphate aldolase (EC 4.1.2.13). Genes: FCS21_14935 (A0A8H2JM47)
  beta-D-fructose 1,6-bisphosphate = D-glyceraldehyde 3-phosphate + dihydroxyacetone phosphate [RHEA:14729]

Sub-pathway: D-glyceraldehyde 3-phosphate from glycerone phosphate
Step 1 of 1: triose-phosphate isomerase (EC 5.3.1.1). Genes: tpiA (FCS21_05985, A0A8H2JMS8)
  D-glyceraldehyde 3-phosphate = dihydroxyacetone phosphate [RHEA:18585]

Sub-pathway: pyruvate from D-glyceraldehyde 3-phosphate
Step 2 of 5: phosphoglycerate kinase (EC 2.7.2.3). Genes: pgk (FCS21_14930, A0A8H2JIW1)
  (2R)-3-phosphoglycerate + ATP = (2R)-3-phospho-glyceroyl phosphate + ADP [RHEA:14801]
Step 3 of 5: phosphoglycerate mutase (2,3-diphosphoglycerate-dependent) (EC 5.4.2.11); phosphoglycerate mutase (2,3-diphosphoglycerate-independent) (EC 5.4.2.12). Genes: gpmI (FCS21_01570, A0A8H2JSG0)
  (2R)-2-phosphoglycerate = (2R)-3-phosphoglycerate [RHEA:15901]
Step 4 of 5: phosphopyruvate hydratase (EC 4.2.1.11). Genes: eno (FCS21_00255, A0A8H2PMY2)
  (2R)-2-phosphoglycerate = phosphoenolpyruvate + H2O [RHEA:10164]
Step 5 of 5: pyruvate kinase (EC 2.7.1.40). Genes: pyk (FCS21_13125, A0A8H2JKM5)
  pyruvate + ATP = phosphoenolpyruvate + ADP + H(+) [RHEA:18157]
